Pyrimidine metabolism - Comamonas piscis
KEGG pathway cpis00240
Organism: Comamonas piscis (Prokaryotes > Bacteria > Betaproteobacteria > Comamonas)
Projected from a reference pathway through KEGG orthologs, so not all of it need apply to this organism.
Only part of this genome's gene assignments is listed here.
Class: Metabolism > Nucleotide metabolism

Pyrimidine degradation, uracil => beta-alanine, thymine => 3-aminoisobutanoate (module M00046, complete in this genome):
1. Uracil <=> 5,6-Dihydrouracil. 5,6-Dihydrouracil + NAD+ <=> Uracil + NADH + H+ (R00977, EC 1.3.1.1). Catalysed by dihydropyrimidine dehydrogenase (NAD+) subunit PreA: preA (HS961_06560).
2. 5,6-Dihydrouracil <=> 3-Ureidopropionate. 5,6-Dihydrouracil + H2O <=> 3-Ureidopropionate (R02269, EC 3.5.2.2). Catalysed by dihydropyrimidinase: hydA (HS961_06570).
3. 3-Ureidopropionate => beta-Alanine. Reaction R00905.
4. New starting compound: Thymine <=> (R)-5,6-Dihydrothymine. (R)-5,6-Dihydrothymine + NAD+ <=> Thymine + NADH + H+ (R11026, EC 1.3.1.1). Catalysed by dihydropyrimidine dehydrogenase (NAD+) subunit PreA: preA.
5. (R)-5,6-Dihydrothymine <=> (R)-3-Ureidoisobutyrate. (R)-5,6-Dihydrothymine + H2O <=> (R)-3-Ureidoisobutyrate (R03055, EC 3.5.2.2). Catalysed by dihydropyrimidinase: hydA.
6. (R)-3-Ureidoisobutyrate => (R)-3-Amino-2-methylpropanoate. Reaction R04666.

Pyrimidine deoxyribonucleotide biosynthesis, UDP => dTTP (module M00938, complete in this genome):
1. UDP => dUDP. Reaction R02018.
2. dUDP <=> dUTP. ATP + dUDP <=> ADP + dUTP (R02331, EC 2.7.4.6). Catalysed by nucleoside-diphosphate kinase: ndk (HS961_11575).
3. dUTP => dUMP. dUTP + H2O <=> dUMP + Diphosphate (R02100, EC 3.6.1.23). Catalysed by dUTP diphosphatase: dut (HS961_16225).
4. dUMP => dTMP. Reaction R02101 or R06613.
5. dTMP => dTDP. Reaction R02094.
6. dTDP <=> dTTP. ATP + dTDP <=> ADP + dTTP (R02093, EC 2.7.4.6). Catalysed by nucleoside-diphosphate kinase: ndk.

Pyrimidine ribonucleotide biosynthesis, UMP => UDP/UTP,CDP/CTP (module M00052, partly present):
1. UMP <=> UDP. Reaction R00158.
2. UDP <=> UTP. ATP + UDP <=> ADP + UTP (R00156, EC 2.7.4.6). Catalysed by nucleoside-diphosphate kinase: ndk.
3. UTP => CTP. ATP + UTP + Ammonia <=> ADP + Orthophosphate + CTP (R00571, EC 6.3.4.2). Catalysed by CTP synthase: HS961_12980. Alternatively: ATP + UTP + L-Glutamine + H2O <=> ADP + Orthophosphate + CTP + L-Glutamate (R00573, EC 6.3.4.2). Catalysed by CTP synthase: HS961_12980.
4. CTP <=> CDP. ATP + CDP <=> ADP + CTP (R00570, EC 2.7.4.6). Catalysed by nucleoside-diphosphate kinase: ndk.

Further reactions:
- L-Glutamine => Carbamoyl phosphate. 2 ATP + L-Glutamine + HCO3- + H2O <=> 2 ADP + Orthophosphate + L-Glutamate + Carbamoyl phosphate (R00575, EC 6.3.5.5). Catalysed by carbamoyl-phosphate synthase large subunit: carB (HS961_16365); carbamoyl-phosphate synthase small subunit: carA (HS961_16375).
- N-Carbamoyl-L-aspartate <=> (S)-Dihydroorotate. (S)-Dihydroorotate + H2O <=> N-Carbamoyl-L-aspartate (R01993, EC 3.5.2.3). Catalysed by dihydroorotase: pyrC (HS961_05450).
- Orotate + 5-Phospho-alpha-D-ribose 1-diphosphate <=> Orotidine 5'-phosphate. Orotidine 5'-phosphate + Diphosphate <=> Orotate + 5-Phospho-alpha-D-ribose 1-diphosphate (R01870, EC 2.4.2.10). Catalysed by orotate phosphoribosyltransferase: pyrE (HS961_01005).
- Orotidine 5'-phosphate => UMP. Orotidine 5'-phosphate <=> UMP + CO2 (R00965, EC 4.1.1.23). Catalysed by orotidine-5'-phosphate decarboxylase: pyrF (HS961_03970).
- Uracil => UMP. UMP + Diphosphate <=> Uracil + 5-Phospho-alpha-D-ribose 1-diphosphate (R00966, EC 2.4.2.9). Catalysed by uracil phosphoribosyltransferase: upp (HS961_13565).
- UMP => Uridine. UMP + H2O <=> Uridine + Orthophosphate (R00963, EC 3.1.3.5). Catalysed by 5'/3'-nucleotidase: surE (HS961_11545).
- dUMP => Deoxyuridine. dUMP + H2O <=> Deoxyuridine + Orthophosphate (R02102, EC 3.1.3.5). Catalysed by 5'/3'-nucleotidase: surE.
- dTMP => Thymidine. dTMP + H2O <=> Thymidine + Orthophosphate (R01569, EC 3.1.3.5). Catalysed by 5'/3'-nucleotidase: surE.
- dTTP => dTMP. dTTP + H2O <=> dTMP + Diphosphate (R11323, EC 3.6.1.-). Catalysed by nucleoside triphosphate pyrophosphatase: maf (HS961_13615).
- UTP => UMP. UTP + H2O <=> UMP + Diphosphate (R00662, EC 3.6.1.-). Catalysed by nucleoside triphosphate pyrophosphatase: maf.
- CTP => CMP. CTP + H2O <=> CMP + Diphosphate (R00515, EC 3.6.1.-). Catalysed by nucleoside triphosphate pyrophosphatase: maf.
- CMP => Cytidine. CMP + H2O <=> Cytidine + Orthophosphate (R00511, EC 3.1.3.5). Catalysed by 5'/3'-nucleotidase: surE.
- dCDP <=> dCTP. ATP + dCDP <=> ADP + dCTP (R02326, EC 2.7.4.6). Catalysed by nucleoside-diphosphate kinase: ndk.
- dCMP => Deoxycytidine. dCMP + H2O <=> Deoxycytidine + Orthophosphate (R01664, EC 3.1.3.5). Catalysed by 5'/3'-nucleotidase: surE.
- 2'-Deoxy-5-hydroxymethylcytidine-5'-diphosphate => 2'-Deoxy-5-hydroxymethylcytidine-5'-triphosphate. 2'-Deoxy-5-hydroxymethylcytidine-5'-diphosphate + ATP <=> 2'-Deoxy-5-hydroxymethylcytidine-5'-triphosphate + ADP (R00139, EC 2.7.4.6). Catalysed by nucleoside-diphosphate kinase: ndk.
- 3'-UMP => Uridine. 3'-UMP + H2O <=> Uridine + Orthophosphate (R01877, EC 3.1.3.6). Catalysed by 5'/3'-nucleotidase: surE.
- 3'-CMP => Cytidine. 3'-CMP + H2O <=> Cytidine + Orthophosphate (R02370, EC 3.1.3.6). Catalysed by 5'/3'-nucleotidase: surE.

Modules complete in this genome:
- Pyrimidine degradation, uracil => beta-alanine, thymine => 3-aminoisobutanoate (M00046)
- Pyrimidine deoxyribonucleotide biosynthesis, UDP => dTTP (M00938)
